1-deoxy-D-xylulose 5-phosphate biosynthesis in Microbulbifer marinus

Class: Metabolic intermediate biosynthesis. Proteins placed by automatic annotation (unreviewed entries).

Sub-pathway: 1-deoxy-D-xylulose 5-phosphate from D-glyceraldehyde 3-phosphate and pyruvate
Step 1 of 1: 1-deoxy-D-xylulose-5-phosphate synthase (EC 2.2.1.7). Genes: dxs (SAMN05216562_3196, A0A1H4BC23)
  D-glyceraldehyde 3-phosphate + pyruvate + H(+) = 1-deoxy-D-xylulose 5-phosphate + CO2 [RHEA:12605]
